UDP-N-acetyl-alpha-D-glucosamine biosynthesis in Pseudonocardia autotrophica

Class: Nucleotide-sugar biosynthesis. Proteins placed by automatic annotation (unreviewed entries).

Sub-pathway: UDP-N-acetyl-alpha-D-glucosamine from N-acetyl-alpha-D-glucosamine 1-phosphate
Step 1 of 1: UDP-N-acetylglucosamine diphosphorylase (EC 2.7.7.23); glucosamine-1-phosphate N-acetyltransferase (EC 2.3.1.157). Genes: glmU (BG845_04535, A0A1Y2MR61)
  N-acetyl-alpha-D-glucosamine 1-phosphate + UTP + H(+) = UDP-N-acetyl-alpha-D-glucosamine + diphosphate [RHEA:13509]
  alpha-D-glucosamine 1-phosphate + acetyl-CoA = N-acetyl-alpha-D-glucosamine 1-phosphate + CoA + H(+) [RHEA:13725]
